Coenzyme A biosynthesis in Aquimarina algiphila

Class: Cofactor biosynthesis. Proteins placed by automatic annotation (unreviewed entries).

Sub-pathway: CoA from (R)-pantothenate
Step 1 of 5: pantothenate kinase (EC 2.7.1.33). Genes: coaX (FOF46_12500, A0A554VK70)
  (R)-pantothenate + ATP = (R)-4'-phosphopantothenate + ADP + H(+) [RHEA:16373]
Step 3 of 5: phosphopantothenoylcysteine decarboxylase (EC 4.1.1.36); phosphopantothenate--cysteine ligase (CTP) (EC 6.3.2.5). Genes: coaBC (FOF46_08400, A0A554VMJ8)
  N-[(R)-4-phosphopantothenoyl]-L-cysteine + H(+) = (R)-4'-phosphopantetheine + CO2 [RHEA:16793]
  (R)-4'-phosphopantothenate + L-cysteine + CTP = N-[(R)-4-phosphopantothenoyl]-L-cysteine + CMP + diphosphate + H(+) [RHEA:19397]
Step 4 of 5: pantetheine-phosphate adenylyltransferase (EC 2.7.7.3). Genes: coaD (FOF46_19375, A0A554VGI8)
  (R)-4'-phosphopantetheine + ATP + H(+) = 3'-dephospho-CoA + diphosphate [RHEA:19801]
Step 5 of 5: dephospho-CoA kinase (EC 2.7.1.24). Genes: coaE (FOF46_08450, A0A554VMP0)
  3'-dephospho-CoA + ATP = ADP + CoA + H(+) [RHEA:18245]
